Glutathione metabolism in endosymbiont of Escarpia spicata

Class: Sulfur metabolism. Proteins placed by automatic annotation (unreviewed entries).

Member: glutathione gamma-glutamate hydrolase (EC 3.4.19.13); gamma-glutamyltransferase (EC 2.3.2.2). Genes: ggt (DIZ78_17470, A0A370DBC2)
  glutathione + H2O = L-cysteinylglycine + L-glutamate [RHEA:28807]
  an S-substituted glutathione + H2O = an S-substituted L-cysteinylglycine + L-glutamate [RHEA:59468]
  an N-terminal (5-L-glutamyl)-[peptide] + an alpha-amino acid = 5-L-glutamyl amino acid + an N-terminal L-alpha-aminoacyl-[peptide] [RHEA:23904]
